# Toluene degradation - Mycolicibacterium psychrotolerans
KEGG pathway mpsc00623
Organism: Mycolicibacterium psychrotolerans (Prokaryotes > Bacteria > Actinomycetota > Mycolicibacterium)
Genes are placed on KEGG's reference pathway by orthology. The organism may not use every step.
Class: Metabolism > Xenobiotics biodegradation and metabolism

[Reactions]
4-Methylcatechol => 3-Methyl-cis,cis-hexadienedioate. 4-Methylcatechol + Oxygen <=> 3-Methyl-cis,cis-hexadienedioate (R05299, EC 1.13.11.1). Catalysed by catechol 1,2-dioxygenase: catA (MPSYJ_05810).
3-Chloro-2-methyldienelactone => 3-Chloro-2-methylmaleylacetate. 3-Chloro-2-methyldienelactone + H2O <=> 3-Chloro-2-methylmaleylacetate (R09220, EC 3.1.1.45). Catalysed by carboxymethylenebutenolidase: MPSYJ_35470, MPSYJ_43090.
2-Chloro-5-methyl-cis-dienelactone => 2-Chloro-5-methylmaleylacetate. 2-Chloro-5-methyl-cis-dienelactone + H2O <=> 2-Chloro-5-methylmaleylacetate (R09222, EC 3.1.1.45). Catalysed by carboxymethylenebutenolidase: MPSYJ_35470, MPSYJ_43090.
